Glycolysis / Gluconeogenesis in Gemmobacter megaterium DSM 26375
Subsystem of EMBL GEMs Gemmobacter megaterium DSM 26375, a genome-scale metabolic model of Gemmobacter megaterium DSM 26375. It holds 17 reactions and 16 genes.
The model file names no subsystems; reactions are grouped by the subsystem or pathway that their identifiers have in BiGG, VMH, KEGG or MetaCyc, so a group may be only a fragment of its pathway.

reaction | equation | compartment | EC | gene rule | PMID
Enolase | D-Glycerate 2-phosphate <=> H2O + Phosphoenolpyruvate | cytosol | 4.2.1.11 | WP_076531974.1 | -
Pyruvate kinase | ADP + H+ + Phosphoenolpyruvate => ATP + Pyruvate | cytosol | 2.7.1.40 | WP_076529833.1 or WP_076530257.1 | -
Fructose-bisphosphate aldolase | D-Fructose 1,6-bisphosphate <=> Dihydroxyacetone phosphate + Glyceraldehyde 3-phosphate | cytosol | 4.1.2.13 | WP_076531363.1 | -
Triose-phosphate isomerase | Dihydroxyacetone phosphate <=> Glyceraldehyde 3-phosphate | cytosol | 5.3.1.1 | WP_076528039.1 or WP_076534337.1 | -
Glyceraldehyde-3-phosphate dehydrogenase | Glyceraldehyde 3-phosphate + Nicotinamide adenine dinucleotide + Phosphate <=> 3-Phospho-D-glyceroyl phosphate + H+ + Nicotinamide adenine dinucleotide - reduced | cytosol | 1.2.1.59 | WP_076530153.1 | -
Glyceraldehyde-3-phosphate dehydrogenase (NAD(P)+) (phosphorylating) | 3-Phospho-D-glyceroyl phosphate + H+ + Nicotinamide adenine dinucleotide phosphate - reduced => Glyceraldehyde 3-phosphate + Nicotinamide adenine dinucleotide phosphate + Phosphate | cytosol | 1.2.1.59 | WP_076530153.1 | -
Phosphoglycerate kinase | 3-Phospho-D-glycerate + ATP <=> 3-Phospho-D-glyceroyl phosphate + ADP | cytosol | 2.7.2.3 | WP_076528039.1 | -
Fructose-bisphosphatase | D-Fructose 1,6-bisphosphate + H2O => D-Fructose 6-phosphate + Phosphate | cytosol | 3.1.3.11 | WP_076529675.1 | -
Glucose 6 phosphate isomerase | Beta D glucose 6 phosphate <=> D-Fructose 6-phosphate | cytosol | 5.3.1.9 | - | -
Glucose-6-phosphate isomerase | D-Glucose 6-phosphate <=> D-Fructose 6-phosphate | cytosol | 5.3.1.9 | WP_076532323.1 | -
Glycine-cleavage complex | Nicotinamide adenine dinucleotide + Dihydrolipolprotein => H+ + Nicotinamide adenine dinucleotide - reduced + Lipoylprotein | cytosol | 1.8.1.4 | WP_076531104.1 | -
Hexokinase (D-glucose:ATP) | ATP + D-Glucose => ADP + D-Glucose 6-phosphate + H+ | cytosol | 2.7.1.2 | WP_076533035.1 | -
PEPCK re | GTP + Oxaloacetate => CO2 + GDP + Phosphoenolpyruvate | cytosol | 4.1.1.32 | WP_076529548.1 | -
Phosphoglycerate mutase | D-Glycerate 2-phosphate <=> 3-Phospho-D-glycerate | cytosol | 5.4.2.12 | WP_076528460.1 or WP_076529684.1 or WP_076529759.1 | -
Glycogen phosphorylase | Glycogen + Phosphate => D-Glucose 1-phosphate | cytosol | - | - | -
Glucose-1-phosphate adenylyltransferase | ATP + D-Glucose 1-phosphate + H+ => ADPglucose + Diphosphate | cytosol | 2.7.7.27 | WP_076531585.1 | -
Glycogen synthase (ADPGlc) | ADPglucose => ADP + Glycogen + H+ | cytosol | 2.4.1.21 | - | -